PHAs Metabolism in Pseudarthrobacter phenanthrenivorans Sphe3
Subsystem of EMBL GEMs Pseudarthrobacter phenanthrenivorans Sphe3, a genome-scale metabolic model of Pseudarthrobacter phenanthrenivorans Sphe3. It holds 4 reactions and 1 gene.
The model file names no subsystems; reactions are grouped by the subsystem or pathway that their identifiers have in BiGG, VMH, KEGG or MetaCyc, so a group may be only a fragment of its pathway.

1. 3 Hydroxyacyl ACPCoA Transacylase (3HAACOAT120)
   (R)-3-Hydroxydodecanoyl-[acyl-carrier protein] + Coenzyme A <=> Acyl carrier protein + (R)-3-Hydroxydodecanoyl-CoA  (cytosol)

2. 3 Hydroxyacyl ACPCoA Transacylase (3HAACOAT80)
   (R)-3-Hydroxyoctanoyl-[acyl-carrier protein] + Coenzyme A <=> Acyl carrier protein + (R)-Hydroxyoctanoyl-CoA  (cytosol)

3. 3R  3 Hydroxyacyl CoANADP oxidoreductase (RHACOAR80), EC 1.1.1.36
   3-Oxooctanoyl-CoA + H+ + Nicotinamide adenine dinucleotide phosphate - reduced <=> Nicotinamide adenine dinucleotide phosphate + (R)-Hydroxyoctanoyl-CoA  (cytosol)
   Genes: WP_013600954.1

4. R  Hydroxyacyl CoANADP oxidoreductase (RHACOAR120)
   3-Oxododecanoyl-CoA + H+ + Nicotinamide adenine dinucleotide phosphate - reduced <=> Nicotinamide adenine dinucleotide phosphate + (R)-3-Hydroxydodecanoyl-CoA  (cytosol)
   Genes: WP_013600954.1